L-phenylalanine biosynthesis in Thermomonospora cellulosilytica

Class: Amino-acid biosynthesis. Proteins placed by automatic annotation (unreviewed entries).

Sub-pathway: phenylpyruvate from prephenate
Step 1 of 1: prephenate dehydratase (EC 4.2.1.51). Genes: HNR21_001165 (A0A7W3MUV6)
  prephenate + H(+) = 3-phenylpyruvate + CO2 + H2O [RHEA:21648]
